Succinyl-CoA degradation in Botryotinia calthae

Class: Ketone metabolism. Proteins placed by automatic annotation (unreviewed entries).

Sub-pathway: acetoacetyl-CoA from succinyl-CoA
Step 1 of 1: 3-oxoacid CoA-transferase (EC 2.8.3.5). Genes: BOTCAL_0511g00020 (A0A4Y8CL28), BOTCAL_0038g00050 (A0A4Y8DEY2)
  a 3-oxo acid + succinyl-CoA = a 3-oxoacyl-CoA + succinate [RHEA:24564]
